indole-3-acetate activation I

Organism: Cajanus Cajan
Source: PigeonpeaCyc enzyme list, placed on PMN pathways by enzyme name (computationally predicted pathway/genome database)

Identifier: PWY-1822
Synonyms: IAA biosynthesis from amide-conjugates; IAA biosynthesis from conjugates; IAA deconjugation; indole-3-acetic acid biosynthesis from conjugates; indole-3-acetic acid biosynthesis from amide-conjugates; IAA activation I
Pathway class: Metabolite Activation
Evidence in the reference record: experimental
References: PMID 7792599, 10072397

Summary (from the reference record of this pathway):
In addition to de novo synthesis, IAA could be released from its conjugates. In Arabidopsis, the naturally occurring IAA amide conjugates, IAA-leu and IAA-ala have been reported hydrolyzed to release free IAA.

Reaction steps:
1. indole-3-acetyl-L-leucine + H2O => (indol-3-yl)acetate + L-leucine (EC 3.5.1; RXN-2982)
   no enzyme is linked to this step in the database
2. indole-3-acetyl-L-alanine + H2O => (indol-3-yl)acetate + L-alanine (EC 3.5.1; RXN-2981)
   enzyme: indole-3-acetyl-L-alanine hydrolase, encoded by CAJAN_00293.1, CAJAN_03113.1

Genes (2): CAJAN_00293.1, CAJAN_03113.1
